A KEGG organism pathway
Organism: Bdellovibrio bacteriovorus Tiberius (Prokaryotes > Bacteria > Bdellovibrionota > Bdellovibrio)
Projected from a reference pathway through KEGG orthologs, so not all of it need apply to this organism.

Interactions and regulation (reference wiring, genes placed by orthology)
* Key: -> activation, -| inhibition, => induced expression, =| repressed expression, --- binding, -+- dissociation, ..> indirect effect, -/- lost interaction, ... state change.
* acrF/acrD/nolG --- tolC group (tolC, has, Bdt_0674 [tolC], Bdt_1775 [tolC])
* lpxA -> KDO2-lipid A

Genes
* lpxA (Bdt_1484): UDP-N-acetylglucosamine acyltransferase [K00677; EC 2.3.1.129]
* amiC (Bdt_2619): hypothetical protein [K01448; EC 3.5.1.28]
* ppiA (Bdt_0164): peptidyl-prolyl cis-trans isomerase [K03767; EC 5.2.1.8]
* algY (Bdt_2725): serine protease MucD precursor [K04771; EC 3.4.21.107]
* htrA (Bdt_3397): heat-shock protein htrA serine protease [K04771; EC 3.4.21.107]
* Bdt_0674: FusA/NodT family protein [K12340]
* tolC (Bdt_0849): outer membrane export factor [K12340]
* Bdt_1775: hypothetical protein [K12340]
* has (Bdt_2181): HAS ABC exporter outer membrane component [K12340]
* acrF (Bdt_0850): multidrug efflux pump [K18138]
* acrD (Bdt_0947): multidrug efflux pump [K18138]
* acrD (Bdt_1131): multidrug efflux pump [K18138]
* nolG (Bdt_1727): multidrug efflux pump [K18138]
* nolG (Bdt_1776): multidrug efflux pump [K18138]
* nolG (Bdt_2985): multidrug efflux pump [K18138]

The pathway described above: Cationic antimicrobial peptide (CAMP) resistance - Bdellovibrio bacteriovorus Tiberius
KEGG pathway bbat01503
Class: Human Diseases > Drug resistance: antimicrobial

Cationic antimicrobial peptides (CAMPs) play an important role in host defense against microbial infection and are key components of the innate immune response. These are found among all classes of life ranging from prokaryotes to humans. In addition to the natural peptides, thousands of synthetic variants have been produced. CAMPs weaken the integrity of the bacterial inner and outer membranes and subsequently kill bacterial cells. On the other hand, bacteria have developed a number of mechanisms against CAMPs. These resistance mechanisms include decreased affinity to CAMPs by substitution of anionic cell surface constituents with cationic molecules; biosynthesis and crosslinking of cell envelope components; external trapping mechanisms that bind or neutralize the CAMPs by direct secretion of proteins, or the release of CAMPs binding molecules from the host cell surface; membrane efflux pumps; and production of peptidases.
